AMP biosynthesis via salvage pathway in Caryophanon tenue

Class: Purine metabolism. Proteins placed by automatic annotation (unreviewed entries).

Sub-pathway: AMP from ADP
Step 1 of 1: adenylate kinase (EC 2.7.4.3). Genes: adk (A6M13_08615, A0A1C0YLJ9)
  AMP + ATP = 2 ADP [RHEA:12973]

Sub-pathway: AMP from adenine
Step 1 of 1: adenine phosphoribosyltransferase (EC 2.4.2.7). Genes: apt (A6M13_01060, A0A1C0YMR4)
  AMP + diphosphate = 5-phospho-alpha-D-ribose 1-diphosphate + adenine [RHEA:16609]
